A KEGG organism pathway
Organism: Penicillium oxalicum (Eukaryotes > Fungi > Ascomycetes > Eurotiomycetes)
Derived from the reference map by orthology, which does not show that the pathway is active here.

## Reaction sequence 1
1) Palmitoyl-CoA => 3-Dehydrosphinganine. Palmitoyl-CoA + L-Serine <=> 3-Dehydrosphinganine + CoA + CO2 (R01281, EC 2.3.1.50). Catalysed by serine palmitoyltransferase: POX_a01725, POX_c04197.
2) 3-Dehydrosphinganine => Sphinganine. Sphinganine + NADP+ <=> 3-Dehydrosphinganine + NADPH + H+ (R02978, EC 1.1.1.102). Catalysed by 3-dehydrosphinganine reductase: POX_c04068.
3) Sphinganine => Dihydroceramide. Acyl-CoA + Sphinganine <=> CoA + Dihydroceramide (R06517, EC 2.3.1.297). Catalysed by very-long-chain ceramide synthase: POX_f08002, POX_d04940.
4) Dihydroceramide => N-Acylsphingosine. Dihydroceramide + 2 Ferrocytochrome b5 + Oxygen + 2 H+ <=> N-Acylsphingosine + 2 Ferricytochrome b5 + 2 H2O (R06519, EC 1.14.19.17). Catalysed by sphingolipid 4-desaturase/C4-monooxygenase: POX_h09494.
5) N-Acylsphingosine => Sphingosine. N-Acylsphingosine + H2O <=> Fatty acid + Sphingosine (R01494, EC 3.5.1.23). Catalysed by neutral ceramidase: POX_e06674.

## Reaction sequence 2
1) Sphingosine => Sphingosine 1-phosphate. Sphingosine + ATP <=> Sphingosine 1-phosphate + ADP (R01926, EC 2.7.1.91). Catalysed by sphingosine kinase: POX_c04116.
2) Sphingosine 1-phosphate => Ethanolamine phosphate. Sphingosine 1-phosphate <=> Ethanolamine phosphate + Hexadecenal (R06516, EC 4.1.2.27). Catalysed by sphinganine-1-phosphate aldolase: POX_f08045.

## Further reactions
- N-Acylsphingosine => Glucosylceramide. UDP-glucose + N-Acylsphingosine <=> UDP + Glucosylceramide (R01497, EC 2.4.1.80). Catalysed by ceramide glucosyltransferase: POX_a00162.
- Dihydroceramide => Sphinganine. Dihydroceramide + H2O <=> Fatty acid + Sphinganine (R06518, EC 3.5.1.23). Catalysed by dihydroceramidase: POX_h09654, POX_a01454; neutral ceramidase: POX_e06674.
- Sphinganine => Sphinganine 1-phosphate. ATP + Sphinganine <=> ADP + Sphinganine 1-phosphate (R02976, EC 2.7.1.91). Catalysed by sphingosine kinase: POX_c04116.
- Sphinganine 1-phosphate => Ethanolamine phosphate. Sphinganine 1-phosphate <=> Ethanolamine phosphate + Hexadecanal (R02464, EC 4.1.2.27). Catalysed by sphinganine-1-phosphate aldolase: POX_f08045.
- Sphinganine 1-phosphate => Sphinganine. Sphinganine 1-phosphate + H2O <=> Sphinganine + Orthophosphate (R06520, EC 3.1.3.4, 3.1.3.-). Catalysed by dihydrosphingosine 1-phosphate phosphatase: POX_d05160.
- Sphinganine => Phytosphingosine. Sphinganine + 2 Ferrocytochrome b5 + Oxygen + 2 H+ <=> Phytosphingosine + 2 Ferricytochrome b5 + H2O (R06525, EC 1.14.18.5). Catalysed by sphinganine C4-monooxygenase: POX_c03526.
- Phytosphingosine => Phytoceramide. C26-CoA + Phytosphingosine <=> CoA + Phytoceramide (R06527, EC 2.3.1.297). Catalysed by very-long-chain ceramide synthase: POX_f08002, POX_d04940.
- Phytoceramide => Phytosphingosine. Phytoceramide + H2O <=> Fatty acid + Phytosphingosine (R06528, EC 3.5.1.23). Catalysed by neutral ceramidase: POX_e06674.
- Dihydroceramide => Phytoceramide. Dihydroceramide + 2 Ferrocytochrome b5 + Oxygen + 2 H+ <=> Phytoceramide + 2 Ferricytochrome b5 + H2O (R06526, EC 1.14.18.5). Catalysed by sphinganine C4-monooxygenase: POX_c03526.
- Sphingomyelin => N-Acylsphingosine. Sphingomyelin + H2O <=> N-Acylsphingosine + Choline phosphate (R02541, EC 3.1.4.12). Catalysed by sphingomyelin phosphodiesterase: POX_a01371; sphingomyelin phosphodiesterase 2: POX_d05775.
- Digalactosylceramide => Galactosylceramide. Digalactosylceramide + H2O <=> Galactosylceramide + D-Galactose (R04019, EC 3.2.1.22). Catalysed by alpha-galactosidase: POX_e06536, POX_f07538.
- Lactosylceramide => Glucosylceramide. Lactosylceramide + H2O <=> Glucosylceramide + D-Galactose (R03355, EC 3.2.1.23). Catalysed by beta-galactosidase: POX_f08221.
- Gangliotriaosylceramide-II3 sulfate => Lactosylceramide sulfate. Gangliotriaosylceramide-II3 sulfate + H2O <=> Lactosylceramide sulfate + N-Acetyl-D-galactosamine (R12963, EC 3.2.1.52). Catalysed by hexosaminidase: POX_h09834.
- Globoside => alpha-D-Galactosyl-(1->4)-beta-D-galactosyl-(1->4)-beta-D-glucosyl-(1<->1)-ceramide. alpha-D-Galactosyl-(1->4)-beta-D-galactosyl-(1->4)-beta-D-glucosyl-(1<->1)-ceramide + N-Acetyl-D-galactosamine <=> Globoside + H2O (R04184, EC 3.2.1.52). Catalysed by hexosaminidase: POX_h09834.
- alpha-D-Galactosyl-(1->4)-beta-D-galactosyl-(1->4)-beta-D-glucosyl-(1<->1)-ceramide => Lactosylceramide. alpha-D-Galactosyl-(1->4)-beta-D-galactosyl-(1->4)-beta-D-glucosyl-(1<->1)-ceramide + H2O <=> D-Galactose + Lactosylceramide (R03618, EC 3.2.1.22). Catalysed by alpha-galactosidase: POX_e06536, POX_f07538.
- N-Acetyl-D-galactosaminyl-(N-acetylneuraminyl)-D-galactosyl-D-glucosylceramide => GM3. N-Acetyl-D-galactosaminyl-(N-acetylneuraminyl)-D-galactosyl-D-glucosylceramide + H2O <=> GM3 + N-Acetyl-D-galactosamine (R04586, EC 3.2.1.52). Catalysed by hexosaminidase: POX_h09834.
- GA2 => Lactosylceramide. GA2 + H2O <=> Lactosylceramide + N-Acetyl-D-galactosamine (R03492, EC 3.2.1.52). Catalysed by hexosaminidase: POX_h09834.

## Compounds on the reference map, across all species
L-Serine; Palmitoyl-CoA; N-Acylsphingosine; Sphingosine; Ethanolamine phosphate; Sphingomyelin; Sphinganine; Sphinganine 1-phosphate; Glucosylceramide; Lactosylceramide; Psychosine; Galactosylceramide; 3-Dehydrosphinganine; Ceramide 1-phosphate; D-Glucosylsphingosine; Globoside; Lactosylceramide sulfate; Sphingosyl-phosphocholine; GM3; alpha-D-Galactosyl-(1->4)-beta-D-galactosyl-(1->4)-beta-D-glucosyl-(1<->1)-ceramide; N-Acetyl-D-galactosaminyl-(N-acetylneuraminyl)-D-galactosyl-D-glucosylceramide; D-Galactosyl-N-acetyl-D-galactosaminyl-(N-acetylneuraminyl)-D-galactosyl-D-glucosylceramide; Ceramide 2-aminoethylphosphonate; Ceramide phosphoethanolamine; Sphingosine 1-phosphate; Sulfatide; Digalactosylceramide; Digalactosylceramide sulfate; GM4; GA2; GA1; Dihydroceramide; Phytosphingosine; Phytoceramide; Gangliotriaosylceramide-II3 sulfate

This pathway is Sphingolipid metabolism - Penicillium oxalicum.
KEGG pathway pou00600
Class: Metabolism > Lipid metabolism

## Modules complete in this genome
- Sphingosine biosynthesis (M00099)
- Sphingosine degradation (M00100)
- Ceramide biosynthesis (M00094)

## Related pathways
- Glycine, serine and threonine metabolism; Glycosphingolipid biosynthesis - globo and isoglobo series
